Organism: Solanum lycopersicum
Source: MapMan bin assignment (PLAZA 5.0)

Genes assigned to this bin (2):
- Solyc12g006320.3
- LOC101249660 (DEAD-box ATP-dependent RNA helicase 53, mitochondrial)

MapMan bin: RNA processing > organelle machinery > pre-mRNA splicing > mitochondrial RNA splicing > group-II intron splicing > RNA helicase (PMH)
Identifier: 16.11.4.2.1.4
Parent bin: RNA processing > organelle machinery > pre-mRNA splicing > mitochondrial RNA splicing > group-II intron splicing
